27 > 6 > 1 > 3 > 4
Solanum tuberosum, MapMan bin assignment (Mercator4 v7, UniTato)

Identifier: 27.6.1.3.4
Parent bin: Multi-process regulation > phosphoinositide signalling > inositol phosphate homeostasis > inositol hexakisphosphate metabolism

Genes assigned to this bin (3):
- Soltu.DM.08G023130
- Soltu.DM.12G001970
- Soltu.DM.01G040860
